indole-3-acetate biosynthesis I

Organism: Miscanthus sinensis
Source: MsinensisCyc enzyme list, placed on PMN pathways by enzyme name (computationally predicted pathway/genome database)

Identifier: PWYDQC-4
Synonyms: auxin biosynthesis; IPA auxin biosynthesis; IAA biosynthesis I; indole-3-acetic acid biosynthesis I
Pathway class: Auxin Biosynthesis
Evidence in the reference record: computational

Summary (from the reference record of this pathway):
The phytohormone family of auxins regulates many plant biological processes including cell division, elongation, differentiation, root initiation, tropic responses, flowering, fruit ripening, and senescence [PMID 15749753]. Indole-3-acetic acid (IAA) is the most abundant natural plant auxin. This is the main tryptophan-dependent pathway for auxin biosynthesis in Arabidopsis thaliana and most likely other plants as well [PMID 22025724, 22155950]. Prior to the work of [PMID 22025724], each of the 2 reactions in this pathway were believed to participate in separate tryptophan-dependent pathways for auxin synthesis, one involving indole-3-pyruvate (IPA) and one involving a tryptamine intermediate (see indole-3-acetate biosynthesis II for a diagram that integrates the various pathway that have been suggested for IAA biosynthesis). However, it has now been shown that both enzymes participate in a simple pathway that generates indole-3-acetate from L-tryptophan in two steps [PMID 22025724]. Studies of Arabidopsis mutants indicate that indole acetaldehyde, previously considered an intermediate in the conversion of IPA to IAA, is not formed [PMID 22025724]. The pathway has been confirmed in several ways, including expression of the Arabidopsis YUC2 protein in E coli [PMID 22025724]. Mutations in the orthologous maize genes spi1 and vt2 greatly reduce auxin levels and have severe phenotypes, indicating that this pathway is important in maize as well [PMID 18799737, 21335375]. Double spi1/vt2 mutants have the same reduction in auxin levels as the vt2 single mutant, supporting the conclusion that these genes function in the same pathway [PMID 21335375].

Reaction steps:
1. L-tryptophan + pyruvate <=> L-alanine + (indol-3-yl)pyruvate (EC 2.6.1.99; RXN-10139)
   no enzyme is linked to this step in the database
2. (indol-3-yl)pyruvate + NADPH + dioxygen + H+ => (indol-3-yl)acetate + CO2 + NADP+ + H2O (EC 1.14.13.168; RXNDQC-2)
   enzyme: indole-3-pyruvate monooxygenase, encoded by Misin16G045800, Misin06G005900, Misin12G015400, Misin05G236400, Misin05G246000, Misin15G165200, Misin15G119300, Misin05G025600, Misin05G126500, Misin05G016100, Misin02G467000, Misin01G473400, Misin04G115700, Misin03G103600, Misin14G065900, Misin14G146000, Misin14G056200, Misin10G086400, MisinT512200, Misin06G238300, Misin06G207000, Misin06G107700, Misin16G045900, Misin11G007800

Genes (24): Misin16G045800, Misin06G005900, Misin12G015400, Misin05G236400, Misin05G246000, Misin15G165200, Misin15G119300, Misin05G025600, Misin05G126500, Misin05G016100, Misin02G467000, Misin01G473400, Misin04G115700, Misin03G103600, Misin14G065900, Misin14G146000, Misin14G056200, Misin10G086400, MisinT512200, Misin06G238300, Misin06G207000, Misin06G107700, Misin16G045900, Misin11G007800
